Pathway: Cobalamin transport and metabolism - Mesobacillus jeotgali
KEGG pathway mjo04980
Organism: Mesobacillus jeotgali (Prokaryotes > Bacteria > Bacilli > Mesobacillus)
Projected from a reference pathway through KEGG orthologs, so not all of it need apply to this organism.
Class: Organismal Systems > Digestive system

[Interactions and regulation (reference wiring, genes placed by orthology)]
* FOF60_05215 [MMAB] activates Cob(II)alamin by binding.
* Cobamide coenzyme activates scpA.
* Cobamide coenzyme binds meaB.
* meaB binds scpA.

[Genes]
* metH (FOF60_12165): methionine synthase [K00548; EC 2.1.1.13]
* FOF60_05215: cob(I)yrinic acid a,c-diamide adenosyltransferase [K00798; EC 2.5.1.17]
* scpA (FOF60_16715): methylmalonyl-CoA mutase [K01847; EC 5.4.99.2]
* meaB (FOF60_16710): GTPase [K07588; EC 3.6.5.-]
